One subsystem of EMBL GEMs Roseovarius indicus B108, a genome-scale metabolic model of Roseovarius indicus B108: 11 reactions and 16 genes.
The model file names no subsystems; reactions are grouped by the subsystem or pathway that their identifiers have in BiGG, VMH, KEGG or MetaCyc, so a group may be only a fragment of its pathway.

1. Alanyl aminopeptidase (cys-gly), EC 3.4.13.18
   Cys-Gly + H2O -> L-Cysteine + Glycine  (cytosol)
   Genes: RIdsm_RS23000 [WP_057813126_1] or pepN [WP_057813399_1] or RIdsm_RS15530 [WP_057815812_1]

2. Cysteine synthase  Thiosulfate, EC 2.5.1.47, 2.5.1.49, 4.2.99.8
   O-Acetyl-L-serine + Reduced thioredoxin + Thiosulfate <-> Acetate + L-Cysteine + H+ + Sulfite + Oxidized thioredoxin  (cytosol)
   Genes: RIdsm_RS22830 [WP_057813186_1]

3. Sulfate adenyltransferase, EC 2.7.7.4
   ATP + GTP + H2O + Sulfate -> Adenosine 5'-phosphosulfate + GDP + Phosphate + Diphosphate  (cytosol)
   Genes: WP_057822125.1

4. Adenylyl-sulfate kinase, EC 2.7.1.25
   Adenosine 5'-phosphosulfate + ATP -> ADP + H+ + 3'-Phosphoadenylyl sulfate  (cytosol)
   Genes: WP_057821190.1

5. Phosphoadenylyl-sulfate reductase (thioredoxin), EC 1.8.4.8
   3'-Phosphoadenylyl sulfate + Reduced thioredoxin -> 2 H+ + Adenosine 3',5'-bisphosphate + Sulfite + Oxidized thioredoxin  (cytosol)
   Genes: trxA [WP_057812033_1] or RIdsm_RS15995 [WP_057818543_1] or RIdsm_RS16315 [WP_057818664_1]

6. 3',5'-bisphosphate nucleotidase, EC 3.1.3.7
   H2O + Adenosine 3',5'-bisphosphate -> AMP + Phosphate  (cytosol)
   Genes: cysQ [WP_057812188_1] or surE [WP_057816577_1]

7. Phosphoadenylyl-sulfate reductase (glutaredoxin), EC 1.8.4.8
   Glutaredoxin (reduced) + 3'-Phosphoadenylyl sulfate -> Glutaredoxin (oxidized) + 2 H+ + Adenosine 3',5'-bisphosphate + Sulfite  (cytosol)
   Genes: grxC [WP_057812135_1]

8. Serine O-acetyltransferase, EC 2.3.1.30
   Acetyl-CoA + L-Serine <-> O-Acetyl-L-serine + CoA  (cytosol)
   Genes: cysE [WP_057816475_1]

9. Cysteine synthase, EC 2.5.1.65
   O-Acetyl-L-serine + Hydrogen sulfide -> Acetate + L-Cysteine + H+  (cytosol)
   Genes: RIdsm_RS22830 [WP_057813186_1] or RIdsm_RS09730 [WP_057813651_1] or RIdsm_RS14455 [WP_057816168_1]

10. Cysteine synthase, EC 2.5.1.47, 2.5.1.65
   O-Acetyl-L-serine + Hydrogen sulfide -> Acetate + L-Cysteine  (cytosol)
   Genes: RIdsm_RS22830 [WP_057813186_1]

11. O-acetyl-L-serine sulfhydrylase, EC 2.5.1.47
   O-Acetyl-L-serine + Thiosulfate -> Acetate + S-Sulfo-L-cysteine  (cytosol)
   Genes: RIdsm_RS22830 [WP_057813186_1] or RIdsm_RS06910 [WP_057814801_1]

Subsystem: Cysteine Metabolism